L-leucine biosynthesis in Neptunomonas japonica JAMM 1380

Class: Amino-acid biosynthesis. Proteins placed by automatic annotation (unreviewed entries).

Sub-pathway: L-leucine from 3-methyl-2-oxobutanoate
Step 1 of 4: 2-isopropylmalate synthase (EC 2.3.3.13). Genes: leuA (NEJAP_0541, A0A7R6PS43), leuA (NEJAP_0545, A0A7R6SV98)
  3-methyl-2-oxobutanoate + acetyl-CoA + H2O = (2S)-2-isopropylmalate + CoA + H(+) [RHEA:21524]
Step 2 of 4: 3-isopropylmalate dehydratase (EC 4.2.1.33). Genes: leuD (NEJAP_1470, A0A7R6PFX8), leuC (NEJAP_1469, A0A7R6PHV4)
  (2R,3S)-3-isopropylmalate = (2S)-2-isopropylmalate [RHEA:32287]
Step 3 of 4: 3-isopropylmalate dehydrogenase (EC 1.1.1.85). Genes: leuB (NEJAP_1471, A0A7R6PGX8)
  (2R,3S)-3-isopropylmalate + NAD(+) = 4-methyl-2-oxopentanoate + CO2 + NADH [RHEA:32271]
